Organism: Elaphomyces granulatus. Proteins placed by automatic annotation (unreviewed entries).

Other members. Genes: Egran_00883 (A0A232M504)

Pathway: pyridoxal 5'-phosphate salvage (cofactor metabolism) in Elaphomyces granulatus.
